Intracellular auxin transport

Organism: Pistacia vera
Source: Plant Reactome R-PVE-8868949; GO: obsolete auxin homeostasis (GO:0010252)

Inferred computationally, by protein orthology, from the curated rice pathway; names of forms and residue numbers follow that pathway's proteins.

Part of: Auxin transport

Steps (the source gives no order):

Step 1. PIN LIKES mediated auxin transport from endoplasmic reticulum to cytosol
Inputs: IAA [endoplasmic reticulum lumen]
Outputs: IAA [cytosol]
Catalysed by: PILS homolog auxin transporter [endoplasmic reticulum membrane], auxin transmembrane transporter activity
Where:
  IAA = indole-3-acetic acid
  PILS homolog auxin transporter = any of Homologues of PILS1, Homologues of PILS2, LOC116129997, EVM0011812
  Homologues of PILS1 = any of EVM0008458, LOC116127727, LOC116127775, LOC116128590, LOC116127776
  Homologues of PILS2 = any of EVM0002259, LOC116113890, LOC116119152, LOC116143951

Step 2. IAA transport from vacuolar lumen to cytoplasm: WAT1 mediated
Inputs: IAA [plant-type vacuole lumen]
Outputs: IAA [cytosol]
Catalysed by: LOC116127615 [plant-type vacuole membrane], auxin transmembrane transporter activity

Genes (12): EVM0002259, EVM0008458, EVM0011812, LOC116113890, LOC116119152, LOC116127615, LOC116127727, LOC116127775, LOC116127776, LOC116128590, LOC116129997, LOC116143951